Regulon: LOC105163028 targets
Species: Sesamum indicum
Database: PlantRegMap
Method: promoter scan with the factor's binding motif, no further support

Genes with the motif in their promoter (169):
LOC105180039, LOC105172314, LOC105180255, LOC105175565, LOC105157873, LOC105175706, LOC105170955, LOC105158883, LOC105161860, LOC105156013, LOC105163523, LOC105179518, LOC105160836, LOC105171303, LOC105169246, LOC105158711, LOC105174192, LOC105172835, LOC105161135, LOC105159608, LOC105176646, LOC105158726, LOC105168602, LOC105160873, LOC105156714,
LOC105175821, LOC105175986, LOC105157815, LOC105168542, LOC105157806, LOC105160809, LOC105180203, LOC105167998, LOC105155263, LOC105178610, LOC105174021, LOC105174882, LOC105158469, LOC105172035, LOC105173528, LOC105177147, LOC105173332, LOC105179814, LOC105170862, LOC105167486, LOC105178178, LOC105169234, LOC105167456, LOC105169679, LOC105163303,
LOC105176114, LOC105157997, LOC105167450, LOC105166618, LOC105170881, LOC105158538, LOC105176880, LOC105160372, LOC105175590, LOC105164542, LOC105159287, LOC105167804, LOC105164720, LOC105157311, TRNAS-GCU, LOC105167984, LOC105162411, LOC105158845, LOC105157379, LOC105165627, LOC105178583, LOC105167231, LOC105178394, LOC105172376, LOC105157738,
LOC105180160, LOC105164717, LOC105177621, LOC105176271, LOC105173207, LOC105177461, LOC105165651, LOC105167093, LOC105164919, LOC105180236, LOC105173441, LOC105177298, LOC105157207, LOC105168810, LOC105167900, LOC105177970, LOC105179982, LOC105159792, LOC105171816, LOC105179440, LOC105162195, LOC105179157, LOC105163673, LOC105162741, LOC105165385,
LOC105162166, LOC105167089, LOC105162202, LOC105167327, LOC105159507, LOC105164051, LOC105178608, LOC105177957, LOC105178347, LOC105175705, LOC105156252, LOC105178930, LOC105166101, LOC105160176, LOC105170025, LOC105165287, LOC105172120, LOC105177134, TRNAD-GUC, LOC105162178, LOC105169413, LOC105161585, LOC105177841, LOC105168431, LOC105174201,
LOC105158545, LOC105179709, LOC105176186, LOC105163165, LOC105160682, LOC105167809, LOC105175416, LOC105160831, LOC105158777, LOC105176323, LOC105178768, LOC105163005, LOC105172201, LOC105162302, LOC105177288, LOC105166886, LOC105156004, LOC105178517, LOC105178448, LOC105176829, LOC105162031, LOC105174961, LOC105158187, LOC105175346, LOC105159772,
LOC105176400, LOC105159206, LOC105161187, LOC105175868, LOC105157085, TRNAT-AGU, LOC105163857, LOC105179165, LOC105160910, LOC105163406, LOC105176269, LOC105157404, LOC105157342, LOC105172664, LOC105167315, LOC105157218, LOC105167499, LOC105169756, LOC105158205
